# Valine, leucine and isoleucine degradation - Meiothermus taiwanensis
KEGG pathway mtai00280
Organism: Meiothermus taiwanensis (Prokaryotes > Bacteria > Deinococcota > Meiothermus)
Derived from the reference map by orthology, which does not show that the pathway is active here.
Class: Metabolism > Amino acid metabolism

Leucine degradation, leucine => acetoacetate + acetyl-CoA (module M00036, partly present)
1) L-Leucine <=> 4-Methyl-2-oxopentanoate. L-Leucine + 2-Oxoglutarate <=> 4-Methyl-2-oxopentanoate + L-Glutamate (R01090, EC 2.6.1.42). Catalysed by branched-chain amino acid aminotransferase: Mtai_v1c26670.
2) 4-Methyl-2-oxopentanoate + Enzyme N6-(lipoyl)lysine => [Dihydrolipoyllysine-residue (2-methylpropanoyl)transferase] S-(3-methylbutanoyl)dihydrolipoyllysine. 4-Methyl-2-oxopentanoate + Thiamin diphosphate <=> 3-Methyl-1-hydroxybutyl-ThPP + CO2 (R07601, EC 1.2.4.4). Catalysed by 2-oxoisovalerate dehydrogenase E1 component subunit alpha: Mtai_v1c07480; 2-oxoisovalerate dehydrogenase E1 component subunit beta: Mtai_v1c07470. Then: 3-Methyl-1-hydroxybutyl-ThPP + Enzyme N6-(lipoyl)lysine <=> [Dihydrolipoyllysine-residue (2-methylpropanoyl)transferase] S-(3-methylbutanoyl)dihydrolipoyllysine + Thiamin diphosphate (R07602, EC 1.2.4.4). Catalysed by 2-oxoisovalerate dehydrogenase E1 component subunit alpha: Mtai_v1c07480; 2-oxoisovalerate dehydrogenase E1 component subunit beta: Mtai_v1c07470.
3) [Dihydrolipoyllysine-residue (2-methylpropanoyl)transferase] S-(3-methylbutanoyl)dihydrolipoyllysine => 3-Methylbutanoyl-CoA + Enzyme N6-(dihydrolipoyl)lysine. 3-Methylbutanoyl-CoA + Enzyme N6-(dihydrolipoyl)lysine <=> CoA + [Dihydrolipoyllysine-residue (2-methylpropanoyl)transferase] S-(3-methylbutanoyl)dihydrolipoyllysine (R04097, EC 2.3.1.168). Catalysed by 2-oxoisovalerate dehydrogenase E2 component (dihydrolipoyl transacylase): pdhC (Mtai_v1c07460).
4) Enzyme N6-(dihydrolipoyl)lysine => Enzyme N6-(lipoyl)lysine. Enzyme N6-(dihydrolipoyl)lysine + NAD+ <=> Enzyme N6-(lipoyl)lysine + NADH + H+ (R07618, EC 1.8.1.4). Catalysed by dihydrolipoyl dehydrogenase: Mtai_v1c14270, pdhD (Mtai_v1c07450).
5) From the product of step 3: 3-Methylbutanoyl-CoA => 3-Methylcrotonyl-CoA. 3-Methylbutanoyl-CoA + FAD <=> 3-Methylcrotonyl-CoA + FADH2 (R04095, EC 1.3.8.7). Catalysed by acyl-CoA dehydrogenase: Mtai_v1c04910, Mtai_v1c18470.
6) 3-Methylcrotonyl-CoA => 3-Methylglutaconyl-CoA. ATP + 3-Methylcrotonyl-CoA + HCO3- <=> ADP + Orthophosphate + 3-Methylglutaconyl-CoA (R04138, EC 6.4.1.4). Catalysed by 3-methylcrotonyl-CoA carboxylase beta subunit: Mtai_v1c14480.
7) 3-Methylglutaconyl-CoA <=> (S)-3-Hydroxy-3-methylglutaryl-CoA. (S)-3-Hydroxy-3-methylglutaryl-CoA <=> 3-Methylglutaconyl-CoA + H2O (R02085, EC 4.2.1.18). Catalysed by methylglutaconyl-CoA hydratase: Mtai_v1c17030.
8) (S)-3-Hydroxy-3-methylglutaryl-CoA => Acetoacetate. (S)-3-Hydroxy-3-methylglutaryl-CoA <=> Acetyl-CoA + Acetoacetate (R01360, EC 4.1.3.4). Catalysed by hydroxymethylglutaryl-CoA lyase: Mtai_v1c08040.

Propanoyl-CoA metabolism, propanoyl-CoA => succinyl-CoA (module M00741, partly present)
1) Propanoyl-CoA => (S)-Methylmalonyl-CoA. Reaction R01859. No gene is listed for this step.
2) (S)-Methylmalonyl-CoA <=> (R)-Methylmalonyl-CoA. (R)-Methylmalonyl-CoA <=> (S)-Methylmalonyl-CoA (R02765, EC 5.1.99.1). Catalysed by methylmalonyl-CoA/ethylmalonyl-CoA epimerase: Mtai_v1c19720.
3) (R)-Methylmalonyl-CoA <=> Succinyl-CoA (R00833, EC 5.4.99.2). Catalysed by methylmalonyl-CoA mutase, N-terminal domain: Mtai_v1c23710, Mtai_v1c06840; methylmalonyl-CoA mutase, C-terminal domain: Mtai_v1c13850.

Further reactions
* 3-Methyl-2-oxobutanoic acid + Thiamin diphosphate => 2-Methyl-1-hydroxypropyl-ThPP. 3-Methyl-2-oxobutanoic acid + Thiamin diphosphate <=> 2-Methyl-1-hydroxypropyl-ThPP + CO2 (R07599, EC 1.2.4.4). Catalysed by 2-oxoisovalerate dehydrogenase E1 component subunit alpha: Mtai_v1c07480; 2-oxoisovalerate dehydrogenase E1 component subunit beta: Mtai_v1c07470.
* 2-Methyl-1-hydroxypropyl-ThPP + Enzyme N6-(lipoyl)lysine <=> [Dihydrolipoyllysine-residue (2-methylpropanoyl)transferase] S-(2-methylpropanoyl)dihydrolipoyllysine + Thiamin diphosphate (R07600, EC 1.2.4.4). Catalysed by 2-oxoisovalerate dehydrogenase E1 component subunit alpha: Mtai_v1c07480; 2-oxoisovalerate dehydrogenase E1 component subunit beta: Mtai_v1c07470.
* (S)-3-Methyl-2-oxopentanoic acid + Thiamin diphosphate => 2-Methyl-1-hydroxybutyl-ThPP. (S)-3-Methyl-2-oxopentanoic acid + Thiamin diphosphate <=> 2-Methyl-1-hydroxybutyl-ThPP + CO2 (R07603, EC 1.2.4.4). Catalysed by 2-oxoisovalerate dehydrogenase E1 component subunit alpha: Mtai_v1c07480; 2-oxoisovalerate dehydrogenase E1 component subunit beta: Mtai_v1c07470.
* Enzyme N6-(lipoyl)lysine + 2-Methyl-1-hydroxybutyl-ThPP => [Dihydrolipoyllysine-residue (2-methylpropanoyl)transferase] S-(2-methylbutanoyl)dihydrolipoyllysine + Thiamin diphosphate. 2-Methyl-1-hydroxybutyl-ThPP + Enzyme N6-(lipoyl)lysine <=> [Dihydrolipoyllysine-residue (2-methylpropanoyl)transferase] S-(2-methylbutanoyl)dihydrolipoyllysine + Thiamin diphosphate (R07604, EC 1.2.4.4). Catalysed by 2-oxoisovalerate dehydrogenase E1 component subunit alpha: Mtai_v1c07480; 2-oxoisovalerate dehydrogenase E1 component subunit beta: Mtai_v1c07470.
* [Dihydrolipoyllysine-residue (2-methylpropanoyl)transferase] S-(2-methylbutanoyl)dihydrolipoyllysine => (S)-2-Methylbutanoyl-CoA + Enzyme N6-(dihydrolipoyl)lysine. (S)-2-Methylbutanoyl-CoA + Enzyme N6-(dihydrolipoyl)lysine <=> CoA + [Dihydrolipoyllysine-residue (2-methylpropanoyl)transferase] S-(2-methylbutanoyl)dihydrolipoyllysine (R03174, EC 2.3.1.168). Catalysed by 2-oxoisovalerate dehydrogenase E2 component (dihydrolipoyl transacylase): pdhC.
* (S)-2-Methylbutanoyl-CoA => 2-Methylbut-2-enoyl-CoA. (S)-2-Methylbutanoyl-CoA + Acceptor <=> 2-Methylbut-2-enoyl-CoA + Reduced acceptor (R03172, EC 1.3.8.7). Catalysed by acyl-CoA dehydrogenase: Mtai_v1c04910, Mtai_v1c18470.
* 2-Methylbut-2-enoyl-CoA => (2S,3S)-3-Hydroxy-2-methylbutanoyl-CoA. (2S,3S)-3-Hydroxy-2-methylbutanoyl-CoA <=> 2-Methylbut-2-enoyl-CoA + H2O (R04204, EC 4.2.1.17). Catalysed by enoyl-CoA hydratase: Mtai_v1c11640.
* 2-Methylacetoacetyl-CoA => Propanoyl-CoA + Acetyl-CoA. Propanoyl-CoA + Acetyl-CoA <=> CoA + 2-Methylacetoacetyl-CoA (R00927, EC 2.3.1.16). Catalysed by acetyl-CoA acyltransferase: Mtai_v1c08010.
* Acetyl-CoA <=> Acetoacetyl-CoA. 2 Acetyl-CoA <=> CoA + Acetoacetyl-CoA (R00238, EC 2.3.1.16, 2.3.1.9). Catalysed by acetyl-CoA C-acetyltransferase: Mtai_v1c10510; acetyl-CoA acyltransferase: Mtai_v1c08010.
* [Dihydrolipoyllysine-residue (2-methylpropanoyl)transferase] S-(2-methylpropanoyl)dihydrolipoyllysine => 2-Methylpropanoyl-CoA + Enzyme N6-(dihydrolipoyl)lysine. 2-Methylpropanoyl-CoA + Enzyme N6-(dihydrolipoyl)lysine <=> CoA + [Dihydrolipoyllysine-residue (2-methylpropanoyl)transferase] S-(2-methylpropanoyl)dihydrolipoyllysine (R02662, EC 2.3.1.168). Catalysed by 2-oxoisovalerate dehydrogenase E2 component (dihydrolipoyl transacylase): pdhC.
* 2-Methylpropanoyl-CoA => 2-Methylprop-2-enoyl-CoA. 2-Methylpropanoyl-CoA + Acceptor <=> 2-Methylprop-2-enoyl-CoA + Reduced acceptor (R02661, EC 1.3.8.7). Catalysed by acyl-CoA dehydrogenase: Mtai_v1c04910, Mtai_v1c18470.
* 2-Methylprop-2-enoyl-CoA => (S)-3-Hydroxyisobutyryl-CoA. 2-Methylprop-2-enoyl-CoA + H2O <=> (S)-3-Hydroxyisobutyryl-CoA (R04224, EC 4.2.1.17). Catalysed by enoyl-CoA hydratase: Mtai_v1c11640.
* (S)-3-Hydroxyisobutyrate <=> (S)-Methylmalonate semialdehyde. (S)-3-Hydroxyisobutyrate + NAD+ <=> (S)-Methylmalonate semialdehyde + NADH + H+ (R05066, EC 1.1.1.31). Catalysed by 3-hydroxyisobutyrate dehydrogenase: Mtai_v1c16670.
* (S)-Methylmalonate semialdehyde => Methylmalonate. (S)-Methylmalonate semialdehyde + NAD+ + H2O <=> Methylmalonate + NADH + H+ (R03869, EC 1.2.1.3). Catalysed by aldehyde dehydrogenase (NAD+): Mtai_v1c21630.
* 3-Methylcrotonyl-CoA <=> 3-Hydroxyisovaleryl-CoA. 3-Hydroxyisovaleryl-CoA <=> 3-Methylcrotonyl-CoA + H2O (R04137, EC 4.2.1.17). Catalysed by enoyl-CoA hydratase: Mtai_v1c11640.
* Acetoacetate <=> Acetoacetyl-CoA. Succinyl-CoA + Acetoacetate <=> Succinate + Acetoacetyl-CoA (R00410, EC 2.8.3.5). Catalysed by 3-oxoacid CoA-transferase: Mtai_v1c23010.
* L-Valine <=> 3-Methyl-2-oxobutanoic acid. L-Valine + 2-Oxoglutarate <=> 3-Methyl-2-oxobutanoic acid + L-Glutamate (R01214, EC 2.6.1.42). Catalysed by branched-chain amino acid aminotransferase: Mtai_v1c26670.
* 2-Methyl-3-oxopropanoate => Propanoyl-CoA. 2-Methyl-3-oxopropanoate + CoA + NAD+ <=> Propanoyl-CoA + CO2 + NADH + H+ (R00922, EC 1.2.1.27). Catalysed by malonate-semialdehyde dehydrogenase (acetylating) / methylmalonate-semialdehyde dehydrogenase: Mtai_v1c04720.
* L-Isoleucine <=> (S)-3-Methyl-2-oxopentanoic acid. L-Isoleucine + 2-Oxoglutarate <=> (S)-3-Methyl-2-oxopentanoic acid + L-Glutamate (R02199, EC 2.6.1.42). Catalysed by branched-chain amino acid aminotransferase: Mtai_v1c26670.
* L-3-Aminoisobutanoate <=> (S)-Methylmalonate semialdehyde. L-3-Aminoisobutanoate + 2-Oxoglutarate <=> (S)-Methylmalonate semialdehyde + L-Glutamate (R04188, EC 2.6.1.22). Catalysed by 4-aminobutyrate aminotransferase / (S)-3-amino-2-methylpropionate transaminase / 5-aminovalerate transaminase: Mtai_v1c01810, Mtai_v1c01870.
